Organism: Striga asiatica. Proteins placed by automatic annotation (unreviewed entries).

Other members. Genes: STAS_07186 (A0A5A7PEN0), STAS_07366 (A0A5A7PF25), STAS_11501 (A0A5A7PR05), STAS_19096 (A0A5A7QD61)

Pathway: flavonoid biosynthesis (secondary metabolite biosynthesis) in Striga asiatica.
